Protein modification > phosphorylation > TKL protein kinase superfamily
Oryza sativa ssp. indica, MapMan bin assignment (PLAZA 5.0)

Identifier: 18.4.1
Parent bin: Protein modification > phosphorylation
Child terms with annotated genes: Protein modification > phosphorylation > TKL protein kinase superfamily > protein kinase (LRR-I) (6); Protein modification > phosphorylation > TKL protein kinase superfamily > LRR-X protein kinase families (22); Protein modification > phosphorylation > TKL protein kinase superfamily > protein kinase (LRR-XI) (26); Protein modification > phosphorylation > TKL protein kinase superfamily > protein kinase (LRR-XII) (63); Protein modification > phosphorylation > TKL protein kinase superfamily > LRR-XIII protein kinase families (5); Protein modification > phosphorylation > TKL protein kinase superfamily > protein kinase (LRR-XIV) (3); Protein modification > phosphorylation > TKL protein kinase superfamily > protein kinase (LRR-XV) (10); Protein modification > phosphorylation > TKL protein kinase superfamily > protein kinase (CrlRLK1) (15); Protein modification > phosphorylation > TKL protein kinase superfamily > protein kinase (DUF26) (42); Protein modification > phosphorylation > TKL protein kinase superfamily > protein kinase (Extensin) (7); Protein modification > phosphorylation > TKL protein kinase superfamily > protein kinase (L-lectin) (48); Protein modification > phosphorylation > TKL protein kinase superfamily > protein kinase (LRR-II) (11); Protein modification > phosphorylation > TKL protein kinase superfamily > protein kinase (LRK10-1-like) (6); Protein modification > phosphorylation > TKL protein kinase superfamily > protein kinase (LysM) (9); Protein modification > phosphorylation > TKL protein kinase superfamily > protein kinase (PERK) (13); Protein modification > phosphorylation > TKL protein kinase superfamily > protein kinase (RKF3) (1); Protein modification > phosphorylation > TKL protein kinase superfamily > G-Lectin protein kinase families (55); Protein modification > phosphorylation > TKL protein kinase superfamily > protein kinase (WAK/WAKL) (104); Protein modification > phosphorylation > TKL protein kinase superfamily > protein kinase (Crinkly-like) (4); Protein modification > phosphorylation > TKL protein kinase superfamily > protein kinase (C-Lectin) (1); Protein modification > phosphorylation > TKL protein kinase superfamily > URK kinase families (4); Protein modification > phosphorylation > TKL protein kinase superfamily > protein kinase (LRR-III) (30); Protein modification > phosphorylation > TKL protein kinase superfamily > protein kinase (MAP3K-RAF) (41); Protein modification > phosphorylation > TKL protein kinase superfamily > MLK protein kinase families (3); Protein modification > phosphorylation > TKL protein kinase superfamily > protein kinase (PERK-related) (2); Protein modification > phosphorylation > TKL protein kinase superfamily > receptor-like protein kinase (RLCK-II) (1); Protein modification > phosphorylation > TKL protein kinase superfamily > receptor-like protein kinase (RLCK-IV) (4); Protein modification > phosphorylation > TKL protein kinase superfamily > receptor-like protein kinase (RLCK-V) (11); Protein modification > phosphorylation > TKL protein kinase superfamily > receptor-like protein kinase (RLCK-VI) (8); Protein modification > phosphorylation > TKL protein kinase superfamily > RLCK-VII receptor-like protein kinase families (48); Protein modification > phosphorylation > TKL protein kinase superfamily > RLCK-VIII receptor-like protein kinase families (10); Protein modification > phosphorylation > TKL protein kinase superfamily > RLCK-IX receptor-like protein kinase families (20); Protein modification > phosphorylation > TKL protein kinase superfamily > protein kinase (LRR-IV) (3); Protein modification > phosphorylation > TKL protein kinase superfamily > receptor-like protein kinase (RLCK-X) (3); Protein modification > phosphorylation > TKL protein kinase superfamily > receptor-like protein kinase (RLCK-XI) (3); Protein modification > phosphorylation > TKL protein kinase superfamily > receptor-like protein kinase (RLCK-XII) (5); Protein modification > phosphorylation > TKL protein kinase superfamily > receptor-like protein kinase (RLCK-XIII) (4); Protein modification > phosphorylation > TKL protein kinase superfamily > receptor-like protein kinase (RLCK-XV) (4); Protein modification > phosphorylation > TKL protein kinase superfamily > receptor-like protein kinase (RLCK-Os) (5); Protein modification > phosphorylation > TKL protein kinase superfamily > protein kinase (DLSV) (9); Protein modification > phosphorylation > TKL protein kinase superfamily > protein kinase (LRR-V) (8); Protein modification > phosphorylation > TKL protein kinase superfamily > LRR-VI protein kinase families (14); Protein modification > phosphorylation > TKL protein kinase superfamily > protein kinase (LRR-VII) (9); Protein modification > phosphorylation > TKL protein kinase superfamily > LRR-VIII protein kinase families (32); Protein modification > phosphorylation > TKL protein kinase superfamily > protein kinase (LRR-IX) (3)

Protein modification > phosphorylation > TKL protein kinase superfamily > protein kinase (LRR-I) (6):
- OsR498G1220789200.01
- OsR498G0612142700.01
- OsR498G0714596100.01
- OsR498G0102790800.01
- OsR498G1119278800.01
- OsR498G0815139400.01

Protein modification > phosphorylation > TKL protein kinase superfamily > LRR-X protein kinase families (22):
- OsR498G1221050600.01
- OsR498G0408795300.01
- OsR498G0202991600.01
- OsR498G0204364800.01
- OsR498G0202989400.01
- OsR498G0917002400.01
- OsR498G0815837200.01
- OsR498G0409468600.01
- OsR498G1119716500.01
- OsR498G0510843600.01
- OsR498G0203145000.01
- OsR498G0202850700.01
- OsR498G0613221500.01
- OsR498G0714696400.01
- OsR498G0202989800.01
- OsR498G0102576500.01
- OsR498G0613225000.01
- OsR498G0713374900.01
- OsR498G0101902000.01
- OsR498G0713723400.01
- OsR498G0202989000.01
- OsR498G0202990800.01

Protein modification > phosphorylation > TKL protein kinase superfamily > protein kinase (LRR-XI) (26):
- OsR498G0100236300.01
- OsR498G0100512300.01
- OsR498G0102446100.01
- OsR498G0202835600.01
- OsR498G0305221600.01
- OsR498G0305501000.01
- OsR498G0307131300.01
- OsR498G0407514500.01
- OsR498G0408749300.01
- OsR498G0509825300.01
- OsR498G0511457400.01
- OsR498G0612858800.01
- OsR498G0613308600.01
- OsR498G0713470200.01
- OsR498G0713530800.01
- OsR498G0714359600.01
- OsR498G0815955000.01
- OsR498G0816198200.01
- OsR498G0816198400.01
- OsR498G0816372100.01
- OsR498G0917161200.01
- OsR498G0917690700.01
- OsR498G1119656400.01
- OsR498G1119660500.01
- OsR498G1222161300.01
- OsR498G1222162300.01

Protein modification > phosphorylation > TKL protein kinase superfamily > protein kinase (LRR-XII) (63):
OsR498G1120747200.01, OsR498G1018382300.01, OsR498G0612856100.01, OsR498G1120747000.01, OsR498G1018872900.01, OsR498G0815535700.01, OsR498G1120381200.01, OsR498G1120749400.01, OsR498G1119494700.01, OsR498G0204384300.01, OsR498G0204315700.01, OsR498G1119489500.01, OsR498G0611741800.01, OsR498G1119489300.01, OsR498G1018534900.01, OsR498G1119494900.01, OsR498G1221872900.01, OsR498G0204100400.01, OsR498G0203220300.01, OsR498G0202823100.01, OsR498G1119491700.01, OsR498G1120557200.01, OsR498G1120756400.01, OsR498G0204300700.01, OsR498G1120384800.01,
OsR498G1222125700.01, OsR498G1120384900.01, OsR498G1120746600.01, OsR498G0407494600.01, OsR498G0611742000.01, OsR498G0815800700.01, OsR498G0612852500.01, OsR498G1119496700.01, OsR498G1119496900.01, OsR498G0407776100.01, OsR498G0612845300.01, OsR498G1119599000.01, OsR498G1120747600.01, OsR498G1120383600.01, OsR498G0203202700.01, OsR498G1120559200.01, OsR498G1119492700.01, OsR498G1018061000.01, OsR498G0612853600.01, OsR498G0612836400.01, OsR498G1018480300.01, OsR498G0713427200.01, OsR498G0409289200.01, OsR498G1119493500.01, OsR498G0612078200.01,
OsR498G0100470100.01, OsR498G1120353500.01, OsR498G1120745900.01, OsR498G0101813900.01, OsR498G0203219100.01, OsR498G0203282600.01, OsR498G0203209400.01, OsR498G0612840300.01, OsR498G0101814700.01, OsR498G1119488900.01, OsR498G1120550600.01, OsR498G0203876500.01, OsR498G1120745500.01

Protein modification > phosphorylation > TKL protein kinase superfamily > LRR-XIII protein kinase families (5):
OsR498G0611562900.01, OsR498G0305638100.01, OsR498G0204869500.01, OsR498G1222177600.01, OsR498G0100545400.01

Protein modification > phosphorylation > TKL protein kinase superfamily > protein kinase (LRR-XIV) (3):
- OsR498G0307128800.01
- OsR498G0306963400.01
- OsR498G0713472300.01

Protein modification > phosphorylation > TKL protein kinase superfamily > protein kinase (LRR-XV) (10):
- OsR498G0203268600.01
- OsR498G0511207000.01
- OsR498G0203240500.01
- OsR498G0714714100.01
- OsR498G0612756500.01
- OsR498G0307070000.01
- OsR498G0203239100.01
- OsR498G0203265100.01
- OsR498G0101973900.01
- OsR498G0203265800.01

Protein modification > phosphorylation > TKL protein kinase superfamily > protein kinase (CrlRLK1) (15):
- OsR498G0100197900.01
- OsR498G0100562600.01
- OsR498G0102064500.01
- OsR498G0305151700.01
- OsR498G0305699500.01
- OsR498G0305888100.01
- OsR498G0307082800.01
- OsR498G0409294000.01
- OsR498G0509796100.01
- OsR498G0510277400.01
- OsR498G0510479400.01
- OsR498G0510480600.01
- OsR498G0612553000.01
- OsR498G0713511000.01
- OsR498G1019095800.01

Protein modification > phosphorylation > TKL protein kinase superfamily > protein kinase (DUF26) (42):
OsR498G0511092300.01, OsR498G1120470500.01, OsR498G0509666500.01, OsR498G1222080200.01, OsR498G0714517600.01, OsR498G0714507500.01, OsR498G0714516800.01, OsR498G0714502100.01, OsR498G0101184200.01, OsR498G0714511800.01, OsR498G0101271400.01, OsR498G1018459800.01, OsR498G1222080600.01, OsR498G1018109100.01, OsR498G0714501900.01, OsR498G0714503300.01, OsR498G0714497100.01, OsR498G0714504000.01, OsR498G0714502600.01, OsR498G0714500300.01, OsR498G1222079800.01, OsR498G0714506800.01, OsR498G0714505400.01, OsR498G0714502300.01, OsR498G0714518600.01,
OsR498G0714510100.01, OsR498G0714515800.01, OsR498G0714501700.01, OsR498G0714520000.01, OsR498G0714517200.01, OsR498G0714518200.01, OsR498G0714516900.01, OsR498G0714516300.01, OsR498G0714505700.01, OsR498G0714504400.01, OsR498G0714517300.01, OsR498G1018109000.01, OsR498G0101251800.01, OsR498G0714496300.01, OsR498G1018449400.01, OsR498G0714495500.01, OsR498G0714502900.01

Protein modification > phosphorylation > TKL protein kinase superfamily > protein kinase (Extensin) (7):
OsR498G0100334000.01, OsR498G0100562800.01, OsR498G0101865600.01, OsR498G0205003400.01, OsR498G0408871500.01, OsR498G0509991800.01, OsR498G0510792100.01

Protein modification > phosphorylation > TKL protein kinase superfamily > protein kinase (L-lectin) (48):
- OsR498G0102097100.01
- OsR498G0203479900.01
- OsR498G0203482500.01
- OsR498G0203485500.01
- OsR498G0203737300.01
- OsR498G0204399600.01
- OsR498G0204641600.01
- OsR498G0204641800.01
- OsR498G0305607400.01
- OsR498G0305607600.01
- OsR498G0307124500.01
- OsR498G0407951200.01
- OsR498G0408956200.01
- OsR498G0408956500.01
- OsR498G0509646500.01
- OsR498G0612016600.01
- OsR498G0713458800.01
- OsR498G0713459800.01
- OsR498G0713460400.01
- OsR498G0713461200.01
- OsR498G0713461800.01
- OsR498G0713462000.01
- OsR498G0713462200.01
- OsR498G0713462600.01
- OsR498G0713463000.01
- OsR498G0713463800.01
- OsR498G0713464000.01
- OsR498G0713464300.01
- OsR498G0713465300.01
- OsR498G0713465800.01
- OsR498G0713939900.01
- OsR498G0713940400.01
- OsR498G0713999000.01
- OsR498G0714620600.01
- OsR498G0714621000.01
- OsR498G0714621200.01
- OsR498G0815098200.01
- OsR498G0815098800.01
- OsR498G0815100800.01
- OsR498G0816459900.01
- OsR498G0916878800.01
- OsR498G0916878900.01
- OsR498G0917182700.01
- OsR498G0917233300.01
- OsR498G1018797900.01
- OsR498G1018798100.01
- OsR498G1019094500.01
- OsR498G1221922000.01

Protein modification > phosphorylation > TKL protein kinase superfamily > protein kinase (LRR-II) (11):
- OsR498G0100238400.01
- OsR498G0203300000.01
- OsR498G0203424500.01
- OsR498G0204694200.01
- OsR498G0306885000.01
- OsR498G0408690200.01
- OsR498G0611911600.01
- OsR498G0612087700.01
- OsR498G0815299300.01
- OsR498G0816185600.01
- OsR498G1120487000.01

Protein modification > phosphorylation > TKL protein kinase superfamily > protein kinase (LRK10-1-like) (6):
- OsR498G0100125200.01
- OsR498G0100126800.01
- OsR498G0101799400.01
- OsR498G0307224700.01
- OsR498G0407456000.01
- OsR498G0511296500.01

Protein modification > phosphorylation > TKL protein kinase superfamily > protein kinase (LysM) (9):
- OsR498G0101254500.01
- OsR498G0101969600.01
- OsR498G0203139900.01
- OsR498G0204533500.01
- OsR498G0205019900.01
- OsR498G0612979800.01
- OsR498G0816542500.01
- OsR498G0917786500.01
- OsR498G1120348700.01

Protein modification > phosphorylation > TKL protein kinase superfamily > protein kinase (PERK) (13):
OsR498G0305649000.01, OsR498G1018012400.01, OsR498G0306402700.01, OsR498G0510036200.01, OsR498G0511182900.01, OsR498G0101960100.01, OsR498G0100467900.01, OsR498G0509557200.01, OsR498G0102002200.01, OsR498G0307138400.01, OsR498G0713481800.01, OsR498G0305491900.01, OsR498G0100034200.01

Protein modification > phosphorylation > TKL protein kinase superfamily > protein kinase (RKF3) (1):
OsR498G0101005100.01

Protein modification > phosphorylation > TKL protein kinase superfamily > G-Lectin protein kinase families (55):
OsR498G0101726500.01, OsR498G0101727800.01, OsR498G0101730000.01, OsR498G0102108700.01, OsR498G0102108900.01, OsR498G0102109300.01, OsR498G0102414800.01, OsR498G0102416100.01, OsR498G0102473900.01, OsR498G0102488800.01, OsR498G0102489700.01, OsR498G0203292900.01, OsR498G0306235500.01, OsR498G0306245800.01, OsR498G0307339000.01, OsR498G0407421200.01, OsR498G0407571500.01, OsR498G0407639800.01, OsR498G0407996200.01, OsR498G0407999200.01, OsR498G0408000400.01, OsR498G0408562900.01, OsR498G0408563300.01, OsR498G0409332600.01, OsR498G0409332800.01,
OsR498G0409334400.01, OsR498G0409334600.01, OsR498G0409334800.01, OsR498G0409335600.01, OsR498G0409336200.01, OsR498G0409337500.01, OsR498G0409338200.01, OsR498G0409338400.01, OsR498G0409339000.01, OsR498G0409408100.01, OsR498G0509811000.01, OsR498G0509813400.01, OsR498G0511118500.01, OsR498G0611608200.01, OsR498G0612333700.01, OsR498G0612730500.01, OsR498G0612893400.01, OsR498G0714538800.01, OsR498G0714541400.01, OsR498G0714542600.01, OsR498G0714550000.01, OsR498G0815310900.01, OsR498G0917919800.01, OsR498G0917921800.01, OsR498G0917924000.01,
OsR498G1119371300.01, OsR498G1119373100.01, OsR498G1119598200.01, OsR498G1220880500.01, OsR498G1221041100.01

Protein modification > phosphorylation > TKL protein kinase superfamily > protein kinase (WAK/WAKL) (104):
- OsR498G0917701900.01
- OsR498G0100776900.01
- OsR498G1018004800.01
- OsR498G0204378600.01
- OsR498G0408350000.01
- OsR498G0917952300.01
- OsR498G0510577100.01
- OsR498G0407946700.01
- OsR498G0611691200.01
- OsR498G0510478100.01
- OsR498G0204990500.01
- OsR498G0100957400.01
- OsR498G1018260500.01
- OsR498G1018125300.01
- OsR498G1120345600.01
- OsR498G1018037600.01
- OsR498G0408334000.01
- OsR498G0204979300.01
- OsR498G1120347400.01
- OsR498G0408348000.01
- OsR498G1120740500.01
- OsR498G0816405300.01
- OsR498G0409216200.01
- OsR498G1120344600.01
- OsR498G0306058200.01
- OsR498G1018032700.01
- OsR498G0204378400.01
- OsR498G1018033700.01
- OsR498G0408325600.01
- OsR498G0204345600.01
- OsR498G1018156300.01
- OsR498G0408902600.01
- OsR498G0408020200.01
- OsR498G0409216600.01
- OsR498G0714345500.01
- OsR498G0408025300.01
- OsR498G0917951300.01
- OsR498G0100953300.01
- OsR498G1222032500.01
- OsR498G0100778100.01
- OsR498G1222102900.01
- OsR498G0917951900.01
- OsR498G0816405000.01
- OsR498G0305488100.01
- OsR498G1120759300.01
- OsR498G1018205800.01
- OsR498G1120341600.01
- OsR498G1120370600.01
- OsR498G1221593100.01
- OsR498G1120741700.01
- OsR498G0408317100.01
- OsR498G0917661600.01
- OsR498G0510572500.01
- OsR498G1018279000.01
- OsR498G0100954400.01
- OsR498G0917951500.01
- OsR498G0202835200.01
- OsR498G1221252200.01
- OsR498G0408349200.01
- OsR498G1018257800.01
- OsR498G1120743300.01
- OsR498G0409215700.01
- OsR498G0204378000.01
- OsR498G0917663600.01
- OsR498G0917950900.01
- OsR498G0100956900.01
- OsR498G0407914000.01
- OsR498G0816405900.01
- OsR498G0917703700.01
- OsR498G0917661800.01
- OsR498G1018157400.01
- OsR498G0917952100.01
- OsR498G1222104500.01
- OsR498G0409395900.01
- OsR498G0407499900.01
- OsR498G0408019300.01
- OsR498G0408343800.01
- OsR498G0204344200.01
- OsR498G1018257500.01
- OsR498G1018156100.01
- OsR498G0408344400.01
- OsR498G1222104100.01
- OsR498G0408014500.01
- OsR498G0204978800.01
- OsR498G0204977600.01
- OsR498G0408016900.01
- OsR498G0408337400.01
- OsR498G1018272600.01
- OsR498G0917660800.01
- OsR498G0408338800.01
- OsR498G0917195400.01
- OsR498G0204376600.01
- OsR498G0408340800.01
- OsR498G0307348200.01
- OsR498G0714347500.01
- OsR498G0204977000.01
- OsR498G1018204400.01
- OsR498G0815911400.01
- OsR498G1222103900.01
- OsR498G0917950700.01
- OsR498G0917953300.01
- OsR498G0204978400.01
- OsR498G0204377400.01
- OsR498G0408018900.01

Protein modification > phosphorylation > TKL protein kinase superfamily > protein kinase (Crinkly-like) (4):
- OsR498G0306624300.01
- OsR498G0408622600.01
- OsR498G0509654700.01
- OsR498G0815051500.01

Protein modification > phosphorylation > TKL protein kinase superfamily > protein kinase (C-Lectin) (1):
- OsR498G0100015400.01

Protein modification > phosphorylation > TKL protein kinase superfamily > URK kinase families (4):
- OsR498G1018522700.01
- OsR498G0409533700.01
- OsR498G0408586700.01
- OsR498G0408725800.01

Protein modification > phosphorylation > TKL protein kinase superfamily > protein kinase (LRR-III) (30):
OsR498G0100117900.01, OsR498G0100446600.01, OsR498G0101114500.01, OsR498G0101507200.01, OsR498G0102218900.01, OsR498G0203068900.01, OsR498G0204447000.01, OsR498G0205050200.01, OsR498G0305477500.01, OsR498G0305757700.01, OsR498G0305838900.01, OsR498G0305887500.01, OsR498G0306918600.01, OsR498G0408711000.01, OsR498G0409389000.01, OsR498G0511051800.01, OsR498G0511432300.01, OsR498G0611789100.01, OsR498G0613032800.01, OsR498G0713506600.01, OsR498G0714964600.01, OsR498G0816427500.01, OsR498G0816627000.01, OsR498G0916673100.01, OsR498G0917406000.01,
OsR498G1119297100.01, OsR498G1119876500.01, OsR498G1120524900.01, OsR498G1220804500.01, OsR498G1221171100.01

Protein modification > phosphorylation > TKL protein kinase superfamily > protein kinase (MAP3K-RAF) (41):
OsR498G0101987200.01 OsR498G1221884500.01 OsR498G0611940400.01 OsR498G0204275600.01 OsR498G0613026300.01 OsR498G0204902300.01 OsR498G0612142700.01 OsR498G1222027100.01 OsR498G0409252600.01 OsR498G0917897100.01 OsR498G0714165300.01 OsR498G0204225300.01 OsR498G0306131300.01 OsR498G0203312300.01 OsR498G0714811200.01 OsR498G0613118900.01 OsR498G0307269400.01 OsR498G0203068200.01 OsR498G0101745400.01 OsR498G0203233800.01 OsR498G0511194100.01 OsR498G1221004600.01 OsR498G1222069500.01 OsR498G0101624900.01 OsR498G0306628100.01
OsR498G0613327700.01 OsR498G0917964200.01 OsR498G0815462500.01 OsR498G0100026400.01 OsR498G0306473900.01 OsR498G0100357200.01 OsR498G0409261700.01 OsR498G0815030200.01 OsR498G0102498100.01 OsR498G0307037500.01 OsR498G0613057100.01 OsR498G0714289000.01 OsR498G0511394600.01 OsR498G0611724300.01 OsR498G0202861000.01 OsR498G0204756500.01

Protein modification > phosphorylation > TKL protein kinase superfamily > MLK protein kinase families (3):
OsR498G0101562800.01, OsR498G0613036700.01, OsR498G0101225400.01

Protein modification > phosphorylation > TKL protein kinase superfamily > protein kinase (PERK-related) (2):
OsR498G0101485500.01, OsR498G0511435600.01

Protein modification > phosphorylation > TKL protein kinase superfamily > receptor-like protein kinase (RLCK-II) (1):
OsR498G0102231000.01

Protein modification > phosphorylation > TKL protein kinase superfamily > receptor-like protein kinase (RLCK-IV) (4):
OsR498G0305233300.01 OsR498G0307302800.01 OsR498G0205024600.01 OsR498G0102345600.01

Protein modification > phosphorylation > TKL protein kinase superfamily > receptor-like protein kinase (RLCK-V) (11):
OsR498G1018985300.01 OsR498G0408585300.01 OsR498G0101594500.01 OsR498G0101706400.01 OsR498G1220806200.01 OsR498G0101477700.01 OsR498G1119298800.01 OsR498G0204084500.01 OsR498G0305155100.01 OsR498G0510914400.01 OsR498G0305497400.01

Protein modification > phosphorylation > TKL protein kinase superfamily > receptor-like protein kinase (RLCK-VI) (8):
- OsR498G0305548400.01
- OsR498G0307344800.01
- OsR498G0409406500.01
- OsR498G0613121100.01
- OsR498G0613227500.01
- OsR498G0815539600.01
- OsR498G1119551000.01
- OsR498G1221046200.01

Protein modification > phosphorylation > TKL protein kinase superfamily > RLCK-VII receptor-like protein kinase families (48):
OsR498G0917854200.01, OsR498G0306001300.01, OsR498G0714745300.01, OsR498G0204428800.01, OsR498G1119338800.01, OsR498G0611688600.01, OsR498G0203912300.01, OsR498G0714991100.01, OsR498G0917296000.01, OsR498G0102657500.01, OsR498G0408448500.01, OsR498G0101429400.01, OsR498G1018800400.01, OsR498G0613265800.01, OsR498G0305669400.01, OsR498G0509647100.01, OsR498G0305298200.01, OsR498G0305709600.01, OsR498G0511111400.01, OsR498G0305172900.01, OsR498G0613302400.01, OsR498G0613334400.01, OsR498G0715020300.01, OsR498G0102127700.01, OsR498G0409078000.01,
OsR498G0613117600.01, OsR498G0305326300.01, OsR498G0100587300.01, OsR498G0306167000.01, OsR498G0816238400.01, OsR498G0917982500.01, OsR498G0202854300.01, OsR498G0409008400.01, OsR498G0307292500.01, OsR498G1018676700.01, OsR498G0305173100.01, OsR498G1018643000.01, OsR498G0917245900.01, OsR498G0509586800.01, OsR498G0510698900.01, OsR498G0510998400.01, OsR498G0204870400.01, OsR498G0714925200.01, OsR498G1220824700.01, OsR498G0204492800.01, OsR498G0102780200.01, OsR498G0917547800.01, OsR498G0205018400.01

Protein modification > phosphorylation > TKL protein kinase superfamily > RLCK-VIII receptor-like protein kinase families (10):
- OsR498G0100778100.01
- OsR498G0100818800.01
- OsR498G0102515200.01
- OsR498G0202833400.01
- OsR498G0204133200.01
- OsR498G0305489900.01
- OsR498G0306945400.01
- OsR498G0307355200.01
- OsR498G0509688700.01
- OsR498G0917792700.01

Protein modification > phosphorylation > TKL protein kinase superfamily > RLCK-IX receptor-like protein kinase families (20):
OsR498G0101403700.01, OsR498G0102633200.01, OsR498G0102655400.01, OsR498G0202986300.01, OsR498G0203227000.01, OsR498G0203227300.01, OsR498G0204905900.01, OsR498G0205028700.01, OsR498G0305069200.01, OsR498G0510697600.01, OsR498G0611602200.01, OsR498G0611673200.01, OsR498G0611757800.01, OsR498G0612812000.01, OsR498G0917973100.01, OsR498G0917973500.01, OsR498G1017994900.01, OsR498G1019140600.01, OsR498G1019141000.01, OsR498G1019196900.01

Protein modification > phosphorylation > TKL protein kinase superfamily > protein kinase (LRR-IV) (3):
OsR498G0101394600.01, OsR498G0611585900.01, OsR498G0815080100.01

Protein modification > phosphorylation > TKL protein kinase superfamily > receptor-like protein kinase (RLCK-X) (3):
OsR498G0203101600.01 OsR498G0510482900.01 OsR498G0815646200.01

Protein modification > phosphorylation > TKL protein kinase superfamily > receptor-like protein kinase (RLCK-XI) (3):
- OsR498G0305588300.01
- OsR498G0815613500.01
- OsR498G1018306900.01

Protein modification > phosphorylation > TKL protein kinase superfamily > receptor-like protein kinase (RLCK-XII) (5):
OsR498G0305179900.01 OsR498G0307301100.01 OsR498G0409514300.01 OsR498G1019125100.01 OsR498G1019232500.01

Protein modification > phosphorylation > TKL protein kinase superfamily > receptor-like protein kinase (RLCK-XIII) (4):
- OsR498G0408995400.01
- OsR498G0305110000.01
- OsR498G0202819600.01
- OsR498G1019036800.01

Protein modification > phosphorylation > TKL protein kinase superfamily > receptor-like protein kinase (RLCK-XV) (4):
OsR498G0917848400.01 OsR498G0203116200.01 OsR498G0613085100.01 OsR498G0611684100.01

Protein modification > phosphorylation > TKL protein kinase superfamily > receptor-like protein kinase (RLCK-Os) (5):
- OsR498G0409409600.01
- OsR498G0713492400.01
- OsR498G0409410100.01
- OsR498G1120029400.01
- OsR498G0409409300.01

Protein modification > phosphorylation > TKL protein kinase superfamily > protein kinase (DLSV) (9):
OsR498G1018352600.01, OsR498G1119612600.01, OsR498G1119613600.01, OsR498G1119642300.01, OsR498G1119643300.01, OsR498G1119760200.01, OsR498G1119797800.01, OsR498G1120488200.01, OsR498G1120488700.01

Protein modification > phosphorylation > TKL protein kinase superfamily > protein kinase (LRR-V) (8):
OsR498G0306114400.01, OsR498G0202924100.01, OsR498G0203132100.01, OsR498G0714763500.01, OsR498G0917947700.01, OsR498G0203145700.01, OsR498G0613020200.01, OsR498G1018625400.01

Protein modification > phosphorylation > TKL protein kinase superfamily > LRR-VI protein kinase families (14):
OsR498G0100378000.01, OsR498G0101747700.01, OsR498G0305747600.01, OsR498G0307187900.01, OsR498G0408964900.01, OsR498G0409512300.01, OsR498G0510613800.01, OsR498G0511021200.01, OsR498G0511334000.01, OsR498G0612858300.01, OsR498G0713584300.01, OsR498G0715012100.01, OsR498G1119905500.01, OsR498G1220798800.01

Protein modification > phosphorylation > TKL protein kinase superfamily > protein kinase (LRR-VII) (9):
OsR498G0409129100.01 OsR498G0612714500.01 OsR498G1019085800.01 OsR498G0202989400.01 OsR498G0102230200.01 OsR498G0203310000.01 OsR498G0511047500.01 OsR498G0305161700.01 OsR498G0815617800.01

Protein modification > phosphorylation > TKL protein kinase superfamily > LRR-VIII protein kinase families (32):
OsR498G0510192800.01, OsR498G0510180500.01, OsR498G0409282000.01, OsR498G0815387900.01, OsR498G0511055300.01, OsR498G1221109900.01, OsR498G0203286300.01, OsR498G0511074600.01, OsR498G0102217000.01, OsR498G0409282800.01, OsR498G0510169900.01, OsR498G0409282400.01, OsR498G0511075400.01, OsR498G0409282200.01, OsR498G0815385700.01, OsR498G0510160500.01, OsR498G0305877700.01, OsR498G0510174900.01, OsR498G0815387100.01, OsR498G0815387700.01, OsR498G0815387500.01, OsR498G0815386700.01, OsR498G1119698900.01, OsR498G0409280800.01, OsR498G0510414500.01,
OsR498G0510194700.01, OsR498G0815383300.01, OsR498G0510172500.01, OsR498G0102210700.01, OsR498G0917203700.01, OsR498G0815386500.01, OsR498G0102740800.01

Protein modification > phosphorylation > TKL protein kinase superfamily > protein kinase (LRR-IX) (3):
- OsR498G0306934600.01
- OsR498G0409521200.01
- OsR498G1120059500.01
